IMP biosynthesis via salvage pathway in Terrisporobacter othiniensis

Class: Purine metabolism. Proteins placed by automatic annotation (unreviewed entries).

Sub-pathway: IMP from hypoxanthine
Step 1 of 1: hypoxanthine phosphoribosyltransferase (EC 2.4.2.8). Genes: QX51_06105 (A0A0B3VYF7), QX51_04155 (A0A0B3VZC3)
  GMP + diphosphate = guanine + 5-phospho-alpha-D-ribose 1-diphosphate [RHEA:25424]
  IMP + diphosphate = hypoxanthine + 5-phospho-alpha-D-ribose 1-diphosphate [RHEA:17973]
